MapMan bin: Coenzyme metabolism > tetrapyrrol biosynthesis > protoporphyrin IX formation
Species: Carpinus fangiana
Database: MapMan bin assignment (PLAZA 5.0)
Identifier: 7.12.4
Parent bin: Coenzyme metabolism > tetrapyrrol biosynthesis
Child terms with annotated genes: Coenzyme metabolism > tetrapyrrol biosynthesis > protoporphyrin IX formation > uroporphyrinogen III decarboxylase (3); Coenzyme metabolism > tetrapyrrol biosynthesis > protoporphyrin IX formation > coproporphyrinogen III oxidase activities (2)

Coenzyme metabolism > tetrapyrrol biosynthesis > protoporphyrin IX formation > uroporphyrinogen III decarboxylase (3):
Cfa001226, Cfa019567, Cfa021699

Coenzyme metabolism > tetrapyrrol biosynthesis > protoporphyrin IX formation > coproporphyrinogen III oxidase activities (2):
Cfa025537, Cfa016257
